Organism: Planococcus versutus. Proteins placed by automatic annotation (unreviewed entries).

Sub-pathway: prephenate from chorismate
Step 1 of 1: chorismate mutase (EC 5.4.99.5). Genes: I858_013985 (A0A1B1S4M7)
  chorismate = prephenate [RHEA:13897]

Pathway: prephenate biosynthesis (metabolic intermediate biosynthesis) in Planococcus versutus.
